Calvin cycle

Organism: Arabidopsis halleri
Source: Plant Reactome R-AHA-1119519; GO: reductive pentose-phosphate cycle (GO:0019253)

Inferred computationally, by protein orthology, from the curated rice pathway; names of forms and residue numbers follow that pathway's proteins.

Part of: Carbohydrate metabolism

Steps (the source gives no order; links and order are inferred where one step's product is used by another):

Step 1. Sedoheptulose-bisphosphatase
H2O + D-sedoheptulose-1,7-bisphosphate -> Pi + D-sedoheptulose-7-phosphate
Location: plastid stroma
Catalyst: g11613, sedoheptulose-bisphosphatase activity (EC 3.1.3.37)
Where:
  D-sedoheptulose-1,7-bisphosphate = sedoheptulose 1,7-bisphosphate(4-)
  D-sedoheptulose-7-phosphate = sedoheptulose 7-phosphate(2-)
Leads to: step 2

Step 2. Transketolase
D-glyceraldehyde-3-phosphate + D-sedoheptulose-7-phosphate -> D-ribose-5-phosphate + D-xylulose-5-phosphate
Location: plastid stroma
Catalyst: Homologues of transketolase (LOC_OS06G04270.1), transketolase activity (EC 2.2.1.1)
Where:
  D-glyceraldehyde-3-phosphate = glyceraldehyde 3-phosphate
  D-ribose-5-phosphate = aldehydo-D-ribose 5-phosphate
  Homologues of transketolase (LOC_OS06G04270.1) = any of g05546, g28749
Leads to: step 12, step 3

Step 3. Ribose 5-phosphate epimerase
D-ribose-5-phosphate -> D-ribulose-5-phosphate
Location: plastid stroma
Catalyst: Ribose-5-phosphate isomerase, ribose-5-phosphate isomerase activity (EC 5.3.1.6)
Where:
  Ribose-5-phosphate isomerase = any of g06235, Homologues of ribose-5-phosphate isomerase A (LOC_OS04G24140.1)
  Homologues of ribose-5-phosphate isomerase A (LOC_OS04G24140.1) = any of g14514, g03857
Leads to: step 4

Step 4. Phosphoribulokinase
D-ribulose-5-phosphate + ATP -> D-ribulose-1,5-bisphosphate + ADP
Location: plastid stroma
Catalyst: g16055, phosphoribulokinase activity (EC 2.7.1.19)
Where:
  D-ribulose-1,5-bisphosphate = D-ribose 1,5-bisphosphate
Leads to: step 5

Step 5. Ribulose-bisphosphate carboxylase
D-ribulose-1,5-bisphosphate + CO2 + H2O -> 3PG + H+
Location: plastid stroma
Catalyst: Homologues of ribulose bisphosphate carboxylase small chain (LOC_OS12G17600.1), ribulose-bisphosphate carboxylase activity (EC 4.1.1.39)
Where:
  3PG = 3-phosphonato-D-glycerate(3-)
  Homologues of ribulose bisphosphate carboxylase small chain (LOC_OS12G17600.1) = any of g25063, g25060, g23323, g25064
Leads to: step 6

Step 6. 1,3-bisphospho-D-glycerate + ADP <=> 3-phosphoglycerate + ATP
3PG + ATP -> ADP + 1,3-Bisphospho-D-glycerate
Location: plastid stroma
Catalyst: phosphoglycerate kinase, phosphoglycerate kinase activity (EC 2.7.2.3)
Where:
  1,3-Bisphospho-D-glycerate = 3-phosphonato-D-glyceroyl phosphate(4-)
  phosphoglycerate kinase = any of Homologues of phosphoglycerate kinase (LOC_Os01g58610), g01522
  Homologues of phosphoglycerate kinase (LOC_Os01g58610) = any of g24618, g05751
Follows, from another pathway: D-glyceraldehyde 3-phosphate + NAD+ + orthophosphate <=> 1,3-bisphospho-D-glycerate + NADH + H+ [cytosol] (in Cytosolic glycolysis)
Leads to: step 7

Step 7. Glyceraldehyde-3-phosphate dehydrogenase (NAD(P)) (phosphorylating)
1,3-Bisphospho-D-glycerate + NAD(P)H -> D-glyceraldehyde-3-phosphate + NAD(P)+ + Pi
Location: plastid stroma
Catalyst: Homologues of GAPA (LOC_OS04G38600.1), glyceraldehyde-3-phosphate dehydrogenase (phosphorylating, [NAD(P)+] ) activity (EC 1.2.1.59)
Where:
  NAD(P)H = any of NADH, NADPH
  NAD(P)+ = any of NAD+, NADP+
  Homologues of GAPA (LOC_OS04G38600.1) = any of g04780, g20759
Follows, from another pathway: 1,3-bisphospho-D-glycerate + ADP <=> 3-phosphoglycerate + ATP [cytosol] (in Cytosolic glycolysis)
Leads to: step 2, step 8, step 9, step 11

Step 8. D-glyceraldehyde 3-phosphate <=> dihydroxyacetone phosphate
D-glyceraldehyde-3-phosphate -> DHAP
Location: plastid stroma
Catalyst: Triosephosphate isomerase, triose-phosphate isomerase activity (EC 5.3.1.1)
Where:
  DHAP = glycerone phosphate(2-)
  Triosephosphate isomerase = any of g23922, g11571
Follows, from another pathway: Fructose 1,6-bisphosphate <=> dihydroxyacetone phosphate + glyceraldehyde 3-phosphate [cytosol] (in Cytosolic glycolysis)
Leads to: step 9

Step 9. Fructose 1,6-bisphosphate <=> dihydroxyacetone phosphate + glyceraldehyde 3-phosphate
DHAP + D-glyceraldehyde-3-phosphate -> D-Fructose 1,6-bisphosphate
Location: plastid stroma
Catalyst: fructose-bisphospate aldolase, fructose-bisphosphate aldolase activity (EC 4.1.2.13)
Where:
  D-Fructose 1,6-bisphosphate = beta-D-fructofuranose 1,6-bisphosphate(4-)
  fructose-bisphospate aldolase = any of g14029, g14498, Homologues of Fructose-bisphosphate aldolase (LOC_Os06g40640), Homologues of fructose-bisphospate aldolase (LOC_OS01G67860.1)
  Homologues of Fructose-bisphosphate aldolase (LOC_Os06g40640) = any of g04616, g04615
  Homologues of fructose-bisphospate aldolase (LOC_OS01G67860.1) = any of g20428, g03551, g15825
Follows, from another pathway: D-glyceraldehyde 3-phosphate + NAD+ + orthophosphate <=> 1,3-bisphospho-D-glycerate + NADH + H+ [cytosol] (in Cytosolic glycolysis)
Leads to: step 10

Step 10. Fructose-bisphosphatase
D-Fructose 1,6-bisphosphate + H2O -> Fru(6)P + Pi
Location: plastid stroma
Catalyst: fructose-1,6-bisphosphatase, fructose 1,6-bisphosphate 1-phosphatase activity (EC 3.1.3.11)
Where:
  Fru(6)P = D-fructofuranose 6-phosphate(2-)
  fructose-1,6-bisphosphatase = any of g11418, g07554
Follows, from another pathway: Fructose 1,6-bisphosphate <=> dihydroxyacetone phosphate + glyceraldehyde 3-phosphate [cytosol] (in Cytosolic glycolysis)
Leads to: step 11

Step 11. Transketolase
Fru(6)P + D-glyceraldehyde-3-phosphate -> D-xylulose-5-phosphate + D-erythrose-4-phosphate
Location: plastid stroma
Catalyst: Homologues of transketolase (LOC_OS06G04270.1), transketolase activity (EC 2.2.1.1)
Leads to: step 12

Step 12. ribulose phosphate 3-epimerase
D-xylulose-5-phosphate -> D-ribulose-5-phosphate
Location: plastid stroma
Catalyst: ribulose-phosphate 3-epimerase, D-ribulose-phosphate 3-epimerase activity (EC 5.1.3.1)
Where:
  ribulose-phosphate 3-epimerase = any of Homologues of ribulose-phosphate 3-epimerase (LOC_OS09G32810.1), g10808
  Homologues of ribulose-phosphate 3-epimerase (LOC_OS09G32810.1) = any of g22907, g02664
Leads to: step 4

Genes (30): g01522, g02664, g03551, g03857, g04615, g04616, g04780, g05546, g05751, g06235, g07554, g10808, g11418, g11571, g11613, g14029, g14498, g14514, g15825, g16055, g20428, g20759, g22907, g23323, g23922, g24618, g25060, g25063, g25064, g28749